Kosakonia pseudosacchari BDA62-3

Carbohydrate-active enzymes of this genome, by CAZy family (locus or protein name [GenBank protein]).
Taxonomy ID: 1646340
Lineage: cellular organisms; Bacteria; Pseudomonadati; Pseudomonadota; Gammaproteobacteria; Enterobacterales; Enterobacteriaceae; Kosakonia
Glycoside Hydrolases (GH) in 65 proteins; GlycosylTransferases (GT) in 49 proteins; Polysaccharide Lyases (PL) in 5 proteins; Carbohydrate Esterases (CE) in 6 proteins; Carbohydrate-Binding Modules (CBM) in 8 proteins

GH1 (10): IP581_07085 [QOV65406.1]; IP581_07210 [QOV65431.1]; IP581_07090 (AscB) [QOV65407.1]; IP581_05730 (AscB) [QOV65162.1]; IP581_22895 [QOV64043.1]; IP581_19050 [QOV63323.1]; IP581_15060 (AscB) [QOV62579.1]; IP581_18680 [QOV63254.1]; IP581_18070 [QOV63138.1]; IP581_15805 [QOV62723.1]
GH2 (1): IP581_05285 [QOV65081.1]
GH3 (3): IP581_10000 [QOV65944.1]; IP581_09020 (NagZ) [QOV65765.1]; IP581_15010 (BglX) [QOV62570.1]
GH4 (3): IP581_18365 [QOV63195.1]; IP581_23090 [QOV64079.1]; IP581_16760 [QOV62895.1]
GH8 (2): IP581_22115 (BcsZ) [QOV63893.1]; IP581_22155 [QOV63901.1]
GH13 (5): IP581_10975 (TreZ) [QOV66124.1]; IP581_10980 (TreY) [QOV66125.1]; IP581_13995 (AmyA) [QOV62382.1]; IP581_02520 (TreC) [QOV64568.1]; IP581_22385 [QOV63944.1]
GH15 (1): IP581_18080 [QOV63140.1]
GH20 (2): IP581_06585 [QOV65316.1]; IP581_02545 [QOV64572.1]
GH23 (4): IP581_03335 (SltY) [QOV64714.1]; IP581_16905 (MltF) [QOV62924.1]; IP581_19295 (MltC) [QOV63371.1]; IP581_13230 (EmtA) [QOV62239.1]
GH23+CBM50+CBM50 (1): IP581_04305 (MltD) [QOV64893.1]
GH24 (6): IP581_09285 [QOV66317.1]; IP581_19955 [QOV63492.1]; IP581_02685 [QOV64599.1]; IP581_17175 [QOV62973.1]; IP581_02670 [QOV64596.1]; IP581_13155 [QOV62224.1]
GH28 (1): IP581_08285 (fragment) [QOV66305.1]
GH31 (2): IP581_07235 [QOV65436.1]; IP581_22675 (YicI) [QOV64000.1]
GH32 (1): IP581_17750 [QOV63083.1]
GH37 (2): IP581_22040 [QOV63880.1]; IP581_13215 [QOV62236.1]
GH42 (1): IP581_14905 [QOV62550.1]
GH43 (1): IP581_03840 [QOV64810.1]
GH53 (1): IP581_14910 [QOV62551.1]
GH73 (2): IP581_08880 (FlgJ) [QOV65737.1]; IP581_17575 (FlgJ) [QOV63049.1]
GH77 (1): IP581_21585 (MalQ) [QOV63792.1]
GH88 (1): IP581_19685 [QOV63443.1]
GH102 (1): IP581_18545 (MltA) [QOV63230.1]
GH103 (1): IP581_17990 (MltB) [QOV63122.1]
GH105 (1): IP581_13670 [QOV62324.1]
GH154 (1): IP581_19695 [QOV63445.1]
GH186 (2): IP581_08720 (MdoG) [QOV66312.1]; IP581_11720 [QOV66342.1]
GHnc (4): IP581_23385 [QOV66529.1]; IP581_22380 [QOV63943.1]; IP581_23065 [QOV64074.1]; IP581_08970 (YceG) [QOV65755.1]
GT2 (13): IP581_21860 (ArnC) [QOV66427.1]; IP581_08725 (MdoH) [QOV65707.1]; IP581_01915 [QOV66246.1]; IP581_11260 [QOV66178.1]; IP581_14685 (WcaE) [QOV62509.1]; IP581_22175 (BcsA) [QOV63905.1]; IP581_22495 [QOV63965.1]; IP581_14705 (WcaA) [QOV62513.1]; IP581_22565 [QOV63979.1]; IP581_14555 [QOV62486.1]; IP581_13960 [QOV62377.1]; IP581_13955 [QOV62376.1]; IP581_22125 (BcsA) [QOV63895.1]
GT4 (6): IP581_22555 [QOV63977.1]; IP581_14630 (WcaL) [QOV62500.1]; IP581_22530 [QOV63972.1]; IP581_14660 (WcaI) [QOV62505.1]; IP581_22550 [QOV63976.1]; IP581_22545 [QOV63975.1]
GT5 (1): IP581_21625 (GlgA) [QOV63800.1]
GT8 (1): IP581_04725 [QOV64972.1]
GT9 (3): IP581_22525 (RfaQ) [QOV63971.1]; IP581_22515 (RfaF) [QOV63969.1]; IP581_22520 (RfaC) [QOV63970.1]
GT19 (1): IP581_04150 (LpxB) [QOV64868.1]
GT20 (1): IP581_13790 (OtsA) [QOV62347.1]
GT25 (1): IP581_02965 [QOV64647.1]
GT26 (1): IP581_00780 (RffM) [QOV64263.1]
GT28 (1): IP581_03740 (MurG) [QOV64791.1]
GT30 (1): IP581_22560 (WaaA) [QOV63978.1]
GT32 (1): IP581_09570 [QOV65864.1]
GT35 (2): IP581_21620 (GlgP) [QOV63799.1]; IP581_21590 (MalP) [QOV63793.1]
GT51 (4): IP581_03995 (MrcB) [QOV64838.1]; IP581_20695 (MtgA) [QOV63623.1]; IP581_16745 (PbpC) [QOV62892.1]; IP581_21495 (MrcA) [QOV63774.1]
GT56 (1): IP581_00770 [QOV64261.1]
GT83 (1): IP581_21845 (ArnT) [QOV63843.1]
GT111 (1): IP581_14550 [QOV62485.1]
GT112 (1): IP581_10095 [QOV66328.1]
GT119 (2): IP581_03735 (FtsW) [QOV64790.1]; IP581_06400 (MrdB) [QOV65288.1]
GT120 (1): IP581_00775 (WzyE) [QOV64262.1]
GT121 (1): IP581_22535 (RfaL) [QOV63973.1]
GTnc (4): IP581_11265 [QOV66179.1]; IP581_22540 [QOV63974.1]; IP581_14695 (WcaC) [QOV62511.1]; IP581_14580 (PseG) [QOV62491.1]
PL2 (1): IP581_05800 [QOV65176.1]
PL5 (1): IP581_11235 [QOV66173.1]
PL9 (1): IP581_23260 [QOV64113.1]
PL22 (2): IP581_18755 [QOV63269.1]; IP581_18735 [QOV63265.1]
CE4 (1): IP581_04350 (PuuE) [QOV64901.1]
CE8 (2): IP581_06930 [QOV65376.1]; IP581_19460 [QOV63401.1]
CE9 (1): IP581_06555 (NagA) [QOV65310.1]
CE11 (1): IP581_03770 (LpxC) [QOV64797.1]
CE12 (1): IP581_19465 [QOV63402.1]
CBM34+GH13 (1): IP581_04915 (MalZ) [QOV65009.1]
CBM48+GH13 (3): IP581_10985 (GlgX) [QOV66126.1]; IP581_21635 (GlgX) [QOV63802.1]; IP581_21640 (GlgB) [QOV63803.1]
CBM50 (3): IP581_18445 (NlpD) [QOV63211.1]; IP581_18980 [QOV63311.1]; IP581_13570 (MepM) [QOV62305.1]